AGORA2 Dorea longicatena ERR2221271: Pentose and glucuronate interconversions
Organism: Dorea longicatena ERR2221271
3 reactions and 2 genes.

1. L-arabinose isomerase, EC 5.3.1.4
   L-arabinose ⇌ L-Ribulose  (cytosol)
   Genes: ERR2221271.contigs.RAST.CDS.1380

2. L-ribulose-phosphate 4-epimerase, EC 5.1.3.4
   L-Ribulose 5-phosphate ⇌ D-xylulose 5-phosphate(2-)  (cytosol)
   Genes: ERR2221271.contigs.RAST.CDS.1378

3. xylose isomerase, EC 5.3.1.5
   aldehydo-D-xylose ⇌ D-xylulose  (cytosol)

Genes: ERR2221271.contigs.RAST.CDS.1380, ERR2221271.contigs.RAST.CDS.1378